2-deoxy-D-ribose 1-phosphate degradation in [Clostridium] saccharolyticum WM1

Class: Carbohydrate degradation. Proteins placed by automatic annotation (unreviewed entries).

Sub-pathway: D-glyceraldehyde 3-phosphate and acetaldehyde from 2-deoxy-alpha-D-ribose 1-phosphate
Step 2 of 2: deoxyribose-phosphate aldolase (EC 4.1.2.4). Genes: deoC (Closa_1898, D9R027), deoC (Closa_4030, D9R1L8), deoC (Closa_1077, D9R7G4)
  2-deoxy-D-ribose 5-phosphate = D-glyceraldehyde 3-phosphate + acetaldehyde [RHEA:12821]
